Organism: Capsicum annuum
Source: MapMan bin assignment (PLAZA 5.0)

Genes assigned to this bin (4):
CAN.G2435.1 CAN.G298.50 CAN.G298.53 CAN.G298.54

MapMan bin: DNA damage response > DNA damage sensing and signalling > DNA damage checkpoint activation > 9-1-1 DNA damage sensor complex > component RAD1-LIKE
Identifier: 14.1.3.2.2
Parent bin: DNA damage response > DNA damage sensing and signalling > DNA damage checkpoint activation > 9-1-1 DNA damage sensor complex
